Organism: Aspergillus glaucus CBS 516.65. Proteins placed by automatic annotation (unreviewed entries).

Member: purine-nucleoside phosphorylase (EC 2.4.2.1). Genes: ASPGLDRAFT_57811 (A0A1L9VLZ1)
  a purine D-ribonucleoside + phosphate = a purine nucleobase + alpha-D-ribose 1-phosphate [RHEA:19805]

Pathway: purine nucleoside salvage (purine metabolism) in Aspergillus glaucus CBS 516.65.
